MapMan bin: RNA processing > organelle machinery > pre-mRNA splicing > mitochondrial RNA splicing > group-II intron splicing
Species: Salvia bowleyana
Database: MapMan bin assignment (PLAZA 5.0)
Identifier: 16.11.4.2.1
Parent bin: RNA processing > organelle machinery > pre-mRNA splicing > mitochondrial RNA splicing
Child terms with annotated genes: RNA processing > organelle machinery > pre-mRNA splicing > mitochondrial RNA splicing > group-II intron splicing > splicing factor (MISF26) (1); RNA processing > organelle machinery > pre-mRNA splicing > mitochondrial RNA splicing > group-II intron splicing > splicing factor (MISF68) (1); RNA processing > organelle machinery > pre-mRNA splicing > mitochondrial RNA splicing > group-II intron splicing > splicing factor (MISF74) (2); RNA processing > organelle machinery > pre-mRNA splicing > mitochondrial RNA splicing > group-II intron splicing > splicing factor (mTERF) (1); RNA processing > organelle machinery > pre-mRNA splicing > mitochondrial RNA splicing > group-II intron splicing > splicing factor (WTF9) (2); RNA processing > organelle machinery > pre-mRNA splicing > mitochondrial RNA splicing > group-II intron splicing > splicing factor (mCSF) (2)

RNA processing > organelle machinery > pre-mRNA splicing > mitochondrial RNA splicing > group-II intron splicing > splicing factor (MISF26) (1):
SalBow1G1723

RNA processing > organelle machinery > pre-mRNA splicing > mitochondrial RNA splicing > group-II intron splicing > splicing factor (MISF68) (1):
SalBow2G3072

RNA processing > organelle machinery > pre-mRNA splicing > mitochondrial RNA splicing > group-II intron splicing > splicing factor (MISF74) (2):
SalBow1G4307 SalBow1G8542

RNA processing > organelle machinery > pre-mRNA splicing > mitochondrial RNA splicing > group-II intron splicing > splicing factor (mTERF) (1):
- SalBow4G1505

RNA processing > organelle machinery > pre-mRNA splicing > mitochondrial RNA splicing > group-II intron splicing > splicing factor (WTF9) (2):
- SalBow8G0753
- SalBow8G4053

RNA processing > organelle machinery > pre-mRNA splicing > mitochondrial RNA splicing > group-II intron splicing > splicing factor (mCSF) (2):
SalBow7G0575, SalBow8G1015
